Organism: Boudabousia liubingyangii. Proteins placed by automatic annotation (unreviewed entries).

Sub-pathway: CTP from cytidine
Step 1 of 3: uridine/cytidine kinase (EC 2.7.1.48). Genes: udk (BSR29_02540, A0A1Q5PQC4)
  cytidine + ATP = CMP + ADP + H(+) [RHEA:24674]
  uridine + ATP = UMP + ADP + H(+) [RHEA:16825]

Pathway: CTP biosynthesis via salvage pathway (pyrimidine metabolism) in Boudabousia liubingyangii.
